L-threonine biosynthesis in Peribacillus cavernae

Class: Amino-acid biosynthesis. Proteins placed by automatic annotation (unreviewed entries).

Sub-pathway: L-threonine from L-aspartate
Step 1 of 5: aspartate kinase (EC 2.7.2.4). Genes: dapG (ELQ35_09170, A0A3S0UFM3), ELQ35_22070 (A0A3S0VDR5), ELQ35_12025 (A0A433HJM7)
  L-aspartate + ATP = 4-phospho-L-aspartate + ADP [RHEA:23776]
Step 2 of 5: aspartate-semialdehyde dehydrogenase (EC 1.2.1.11). Genes: asd (ELQ35_09165, A0A3S1B8F5)
  L-aspartate 4-semialdehyde + phosphate + NADP(+) = 4-phospho-L-aspartate + NADPH + H(+) [RHEA:24284]
Step 4 of 5: homoserine kinase (EC 2.7.1.39). Genes: thrB (ELQ35_19165, A0A3S0V871)
  L-homoserine + ATP = O-phospho-L-homoserine + ADP + H(+) [RHEA:13985]
Step 5 of 5: threonine synthase (EC 4.2.3.1). Genes: ELQ35_19170 (A0A3S0TXJ8)
  O-phospho-L-homoserine + H2O = L-threonine + phosphate [RHEA:10840]
